Glycolysis in Pseudogulbenkiania NH8B

Genome GCF_000283535.1 (Betaproteobacteria); 11 of 18 orthologous groups present.

- Glk, Glucokinase (COG0837; EC 2.7.1.2): NH8B_RS00550 (WP_014085577.1, 327 aa)
- Pgi, Glucose-6-phosphate isomerase (COG0166; EC 5.3.1.9): NH8B_RS00560 (WP_014085578.1, 549 aa), NH8B_RS05955 (WP_014086470.1, 567 aa), NH8B_RS11275 (WP_014087405.1, 549 aa)
- PfkA, 6-phosphofructokinase, ATP- or PPi-dependent (COG0205; EC 2.7.1.11;EC 2.7.1.90): NH8B_RS05905 (WP_173387078.1, 407 aa)
- RbsK, 6-phosphofructokinase, ribokinase family (COG0524; EC 2.7.1.11): NH8B_RS01315 (WP_014085705.1, 314 aa), NH8B_RS05970 (WP_014086473.1, 314 aa), NH8B_RS15045 (WP_014088049.1, 299 aa), NH8B_RS19835 (WP_014088828.1, 567 aa)
- Fba, Fructose bisphosphate aldolase, class II (COG0191; EC 4.1.2.13): NH8B_RS19365 (WP_014088755.1, 354 aa)
- TpiA, Triosephosphate isomerase (COG0149; EC 5.3.1.1): NH8B_RS02960 (WP_083844232.1, 248 aa)
- GapA, Glyceraldehyde-3-phosphate dehydrogenase (COG0057; EC 1.2.1.12): NH8B_RS19350 (WP_014088752.1, 337 aa)
- Pgk, 3-phosphoglycerate kinase (COG0126; EC 2.7.2.3): NH8B_RS19355 (WP_014088753.1, 392 aa)
- GpmI, Phosphoglycerate mutase, BPG-independent (COG0696; EC 5.4.2.12): NH8B_RS16270 (WP_014088236.1, 506 aa)
- Eno, Enolase (COG0148; EC 4.2.1.11): NH8B_RS04535 (WP_008953154.1, 427 aa)
- PykF, Pyruvate kinase (COG0469; EC 2.7.1.40): NH8B_RS01200 (WP_014085685.1, 478 aa), NH8B_RS05935 (WP_008955223.1, 476 aa)
Not found in this genome: Hxk (COG5026), OxdD (COG2140), Pfk2 (COG4809), Fba1 (COG3588), FbaB (COG1830), GpmA (COG0588), ApgM (COG3635)
